A KEGG organism pathway
Organism: Callorhinchus milii (elephant shark) (Eukaryotes > Animals > other Vertebrates > Cartilaginous fishes)
Genes are placed on KEGG's reference pathway by orthology. The organism may not use every step.

## Reactions
  Morphine (BAN) => Morphine-3-glucuronide. Morphine + UDP-glucuronate <=> Morphine-3-glucuronide + UDP (R08262, EC 2.4.1.17). Catalysed by glucuronosyltransferase: 103176853, 103171722.
  Morphine (BAN) => Morphine-6-glucuronide. Morphine + UDP-glucuronate <=> Morphine-6-glucuronide + UDP (R08263, EC 2.4.1.17). Catalysed by glucuronosyltransferase: 103176853, 103171722.
  Codeine (USP) => Codeine-6-glucuronide. UDP-glucuronate + Codeine <=> UDP + Codeine-6-glucuronide (R08261, EC 2.4.1.17). Catalysed by glucuronosyltransferase: 103176853, 103171722.
  Tamoxifen (INN) => Tamoxifen N-oxide. Tamoxifen + Oxygen + NADPH + H+ <=> Tamoxifen N-oxide + NADP+ + H2O (R08266, EC 1.14.13.8). Catalysed by dimethylaniline monooxygenase (N-oxide forming) / hypotaurine monooxygenase: 103180025, 103180026.
  Aldophosphamide => 4-Glutathionyl cyclophosphamide. Aldophosphamide + Glutathione <=> 4-Glutathionyl cyclophosphamide + H2O (R08280, EC 2.5.1.18). Catalysed by glutathione S-transferase: mgst2 (103181296), 103182460, mgst3a (103180033), mgst1 (103185551), gstt2 (103184007), gsta.1 (103178998), gstr (103186674), mgst3b (103185642), 103188028; prostaglandin-H2 D-isomerase / glutathione transferase: 103184489.
  Aldophosphamide => Alcophosphamide. Aldophosphamide + NADH + H+ <=> Alcophosphamide + NAD+ (R08281, EC 1.1.1.1). Catalysed by S-(hydroxymethyl)glutathione dehydrogenase / alcohol dehydrogenase: adh5 (103188743), 121851506.
  2-Phenyl-1,3-propanediol monocarbamate => 3-Carbamoyl-2-phenylpropionaldehyde. 2-Phenyl-1,3-propanediol monocarbamate + NAD+ <=> 3-Carbamoyl-2-phenylpropionaldehyde + NADH + H+ (R08306, EC 1.1.1.1). Catalysed by S-(hydroxymethyl)glutathione dehydrogenase / alcohol dehydrogenase: adh5, 121851506.
  4-Hydroxy-5-phenyltetrahydro-1,3-oxazin-2-one => 5-Phenyl-1,3-oxazinane-2,4-dione. 4-Hydroxy-5-phenyltetrahydro-1,3-oxazin-2-one + NAD+ <=> 5-Phenyl-1,3-oxazinane-2,4-dione + NADH + H+ (R08310, EC 1.1.1.1). Catalysed by S-(hydroxymethyl)glutathione dehydrogenase / alcohol dehydrogenase: adh5, 121851506.
  Didemethylcitalopram => Citalopram aldehyde. Didemethylcitalopram + H2O + Oxygen <=> Citalopram aldehyde + Ammonia + Hydrogen peroxide (R08348, EC 1.4.3.4). Catalysed by monoamine oxidase: maoa (103183911), 103177252.
  Demethylcitalopram => Citalopram aldehyde. Demethylcitalopram + Oxygen + H2O <=> Citalopram aldehyde + Methylamine + Hydrogen peroxide (R08347, EC 1.4.3.4). Catalysed by monoamine oxidase: maoa, 103177252.
  Citalopram (USP/INN) => Citalopram aldehyde. Citalopram + Oxygen + H2O <=> Citalopram aldehyde + Dimethylamine + Hydrogen peroxide (R08346, EC 1.4.3.4). Catalysed by monoamine oxidase: maoa, 103177252.

## Compounds on the reference map, across all species
Acrolein; Morphine; Hydroxytamoxifen; Codeine; Chloroacetaldehyde; Carbamazepine; Ifosfamide; Lidocaine; Tamoxifen; Methadone; Valproic acid; Oxcarbazepine; 10-Hydroxycarbazepine; Dihydroxycarbazepine; Carbamazepine-10,11-epoxide; Felbamate; Citalopram; 4-Hydroxycyclophosphamide; 4-Ketocyclophosphamide; Aldophosphamide; Carboxyphosphamide; Phosphoramide mustard; Cyclophosphamide; Levomethadyl acetate; 2,6-Dimethylaniline; 4-Glutathionyl cyclophosphamide; Normorphine; alpha-Hydroxytamoxifen; Tamoxifen N-oxide; N-Desmethyltamoxifen; Endoxifen; N,N-Didesmethyltamoxifen; alpha-Hydroxy-N-desmethyltamoxifen; Dechloroethylcyclophosphamide; Alcophosphamide; Nornitrogen mustard; 4-Hydroxyifosfamide; 4-Ketoifosfamide; 2-Dechloroethylifosfamide; Aldoifosfamide; Carboxyifosfamide; Alcoifosfamide; Isophosphoramide mustard; 3-Hydroxylidocaine; Monoethylglycinexylidide; Glycinexylidide; 4-Hydroxy-2,6-dimethylaniline; 2-Amino-3-methylbenzoate; 3-Hydroxymonoethylglycinexylidide; Norcodeine; Codeine-6-glucuronide; Morphine-6-glucuronide; 2-Hydroxyfelbamate; p-Hydroxyfelbamate; 2-Phenyl-1,3-propanediol monocarbamate; 3-Carbamoyl-2-phenylpropionaldehyde; 3-Carbamoyl-2-phenylpropionic acid; Atropaldehyde; 4-Hydroxy-5-phenyltetrahydro-1,3-oxazin-2-one; 5-Phenyl-1,3-oxazinane-2,4-dione; 2-Hydroxycarbamazepine; 3-Hydroxycarbamazepine; 2,3-Dihydroxycarbamazepine; 2-Hydroxyiminostilbene; 2H-Dibenz[b,f]azepin-2-one; Carbamazepine-o-quinone; Citalopram N-oxide; Demethylcitalopram; Didemethylcitalopram; Citalopram propionic acid; Citalopram aldehyde; Morphine-3-glucuronide; 2-n-Propyl-4-pentenoic acid; 4-Hydroxyvalproic acid; 5-Hydroxyvalproic acid; 3-Hydroxyvalproic acid; 3-Oxovalproic acid; 2-n-Propyl-2-pentenoic acid; 2-n-Propyl-3-pentenoic acid; 2-n-Propyl-4-oxopentanoic acid; 2-Propyl-2,4-pentadienoic acid; 2-Propylsuccinic acid; 2-Propylglutaric acid; 2-Ethylidene-1,5-dimethyl-3,3-diphenylpyrrolidine; 2-Ethyl-5-methyl-3,3-diphenyl-1-pyrroline; L-alpha-Acetyl-N-normethadol; L-alpha-Acetyl-N,N-dinormethadol

Name of this pathway: Drug metabolism - cytochrome P450 - Callorhinchus milii (elephant shark)
KEGG pathway cmk00982
Class: Metabolism > Xenobiotics biodegradation and metabolism
